Anaplerotic Reactions in Nakamurella panacisegetis P4 7 KCTC 19426 CECT 7604
Subsystem of EMBL GEMs Nakamurella panacisegetis P4 7 KCTC 19426 CECT 7604, a genome-scale metabolic model of Nakamurella panacisegetis P4 7 KCTC 19426 CECT 7604. It holds 7 reactions and 9 genes.
The model file names no subsystems; reactions are grouped by the subsystem or pathway that their identifiers have in BiGG, VMH, KEGG or MetaCyc, so a group may be only a fragment of its pathway.

- Isocitrate -> Glyoxylate + Succinate in the cytosol. Isocitrate lyase (EC 4.1.3.1), encoded by WP_090474697.1.
- Acetyl-CoA + Glyoxylate + H2O -> CoA + H+ + L-Malate in the cytosol. Malate synthase (EC 2.3.3.9), encoded by WP_090474696.1 or WP_090475030.1.
- L-Malate + NADP+ -> CO2 + NADPH + Pyruvate in the cytosol. Malic enzyme (NADP) (EC 1.1.1.40), encoded by WP_090474689.1.
- H2O + Diphosphate -> H+ + 2 Phosphate in the cytosol. Inorganic diphosphatase (EC 3.6.1.1), encoded by WP_090474440.1 or WP_090476168.1 or WP_090481139.1.
- H2O + Inorganic triphosphate -> H+ + Phosphate + Diphosphate in the cytosol. Inorganic triphosphatase (EC 3.6.1.25), encoded by WP_090474440.1.
- CO2 + H2O + Phosphoenolpyruvate -> H+ + Oxaloacetate + Phosphate in the cytosol. Phosphoenolpyruvate carboxylase (EC 4.1.1.31), encoded by WP_090474478.1.
- ATP + Oxaloacetate -> ADP + CO2 + Phosphoenolpyruvate in the cytosol. Phosphoenolpyruvate carboxykinase (EC 4.1.1.49), encoded by WP_090481821.1.